Lipid metabolism > fatty acid biosynthesis > fatty acid desaturation > trans-delta-3-hexadecenoic acid phosphatidylglycerol desaturase (FAD4)
Anthoceros agrestis, MapMan bin assignment (PLAZA 5.0)

Identifier: 5.1.7.4
Parent bin: Lipid metabolism > fatty acid biosynthesis > fatty acid desaturation

Genes assigned to this bin (1):
- AagrBONN_evm.TU.Sc2ySwM_368.1941
